# Protein homeostasis > ubiquitin-proteasome system > ubiquitin-fold protein deconjugation > RUB deconjugation > COP9 signalosome complex > component CSN6

Organism: Cucumis sativus L.
Source: MapMan bin assignment (PLAZA 5.0)

Genes assigned to this bin (1):
- CsaV3_7G021250

Identifier: 19.2.3.3.1.6
Parent bin: Protein homeostasis > ubiquitin-proteasome system > ubiquitin-fold protein deconjugation > RUB deconjugation > COP9 signalosome complex
